DTDP-L-rhamnose biosynthesis in Paenimyroides baculatum

Class: Carbohydrate biosynthesis. Proteins placed by automatic annotation (unreviewed entries).

Member: dTDP-4-dehydrorhamnose 3,5-epimerase (EC 5.1.3.13). Genes: rfbC (F0460_13510, A0A5M6CA41)
  dTDP-4-dehydro-6-deoxy-alpha-D-glucose = dTDP-4-dehydro-beta-L-rhamnose [RHEA:16969]
Member: dTDP-4-dehydrorhamnose reductase (EC 1.1.1.133). Genes: rfbD (F0460_13500, A0A5M6CF10)
  dTDP-beta-L-rhamnose + NADP(+) = dTDP-4-dehydro-beta-L-rhamnose + NADPH + H(+) [RHEA:21796]
